Organism: Aestuariispira insulae. Proteins placed by automatic annotation (unreviewed entries).

Sub-pathway: N(2)-acetyl-L-ornithine from L-glutamate
Step 1 of 4: amino-acid N-acetyltransferase (EC 2.3.1.1); glutamate N-acetyltransferase (EC 2.3.1.35). Genes: argJ (DFP90_10911, A0A3D9HDV0)
  L-glutamate + acetyl-CoA = N-acetyl-L-glutamate + CoA + H(+) [RHEA:24292]
  N(2)-acetyl-L-ornithine + L-glutamate = N-acetyl-L-glutamate + L-ornithine [RHEA:15349]
Step 2 of 4: acetylglutamate kinase (EC 2.7.2.8). Genes: argB (DFP90_11222, A0A3D9H6A5)
  N-acetyl-L-glutamate + ATP = N-acetyl-L-glutamyl 5-phosphate + ADP [RHEA:14629]
Step 3 of 4: N-acetyl-gamma-glutamyl-phosphate reductase (EC 1.2.1.38). Genes: argC (DFP90_101216, A0A3D9HVE3)
  N-acetyl-L-glutamate 5-semialdehyde + phosphate + NADP(+) = N-acetyl-L-glutamyl 5-phosphate + NADPH + H(+) [RHEA:21588]
Step 4 of 4: acetylornithine transaminase (EC 2.6.1.11). Genes: argD (DFP90_108133, A0A3D9HF59)
  N(2)-acetyl-L-ornithine + 2-oxoglutarate = N-acetyl-L-glutamate 5-semialdehyde + L-glutamate [RHEA:18049]

Sub-pathway: carbamoyl phosphate from bicarbonate
Step 1 of 1: carbamoyl-phosphate synthase (glutamine-hydrolyzing) (EC 6.3.5.5). Genes: carA (DFP90_1108, A0A3D9H9C8)
  hydrogencarbonate + L-glutamine + 2 ATP + H2O = carbamoyl phosphate + L-glutamate + 2 ADP + phosphate + 2 H(+) [RHEA:18633]
  L-glutamine + H2O = L-glutamate + NH4(+) [RHEA:15889]
Step 1 of 1: carbamoyl-phosphate synthase (glutamine-hydrolyzing) (EC 6.3.5.5); carbamoyl-phosphate synthase (ammonia) (EC 6.3.4.16). Genes: carB (DFP90_1082, A0A3D9HEV9)
  hydrogencarbonate + L-glutamine + 2 ATP + H2O = carbamoyl phosphate + L-glutamate + 2 ADP + phosphate + 2 H(+) [RHEA:18633]
  hydrogencarbonate + NH4(+) + 2 ATP = carbamoyl phosphate + 2 ADP + phosphate + 2 H(+) [RHEA:18029]

Sub-pathway: L-arginine from L-ornithine and carbamoyl phosphate
Step 2 of 3: argininosuccinate synthase (EC 6.3.4.5). Genes: argG (DFP90_10817, A0A3D9HET8)
  L-citrulline + L-aspartate + ATP = 2-(N(omega)-L-arginino)succinate + AMP + diphosphate + H(+) [RHEA:10932]
Step 3 of 3: argininosuccinate lyase (EC 4.3.2.1). Genes: argH (DFP90_11255, A0A3D9H6G8)
  2-(N(omega)-L-arginino)succinate = fumarate + L-arginine [RHEA:24020]

Pathway: L-arginine biosynthesis (amino-acid biosynthesis) in Aestuariispira insulae.
